Organism: Rodentibacter mrazii. Proteins placed by automatic annotation (unreviewed entries).

Sub-pathway: (S)-tetrahydrodipicolinate from L-aspartate
Step 1 of 4: aspartate kinase (EC 2.7.2.4). Genes: BKK47_08420 (A0A1V3IDX0)
  L-aspartate + ATP = 4-phospho-L-aspartate + ADP [RHEA:23776]
Step 1 of 4: aspartate kinase (EC 2.7.2.4); homoserine dehydrogenase (EC 1.1.1.3). Genes: BKK47_07115 (A0A1V3IFI6)
  L-aspartate + ATP = 4-phospho-L-aspartate + ADP [RHEA:23776]
  L-homoserine + NADP(+) = L-aspartate 4-semialdehyde + NADPH + H(+) [RHEA:15761]
  L-homoserine + NAD(+) = L-aspartate 4-semialdehyde + NADH + H(+) [RHEA:15757]
Step 2 of 4: aspartate-semialdehyde dehydrogenase (EC 1.2.1.11). Genes: asd (BKK47_00845, A0A1V3IKD2)
  L-aspartate 4-semialdehyde + phosphate + NADP(+) = 4-phospho-L-aspartate + NADPH + H(+) [RHEA:24284]
Step 3 of 4: 4-hydroxy-tetrahydrodipicolinate synthase (EC 4.3.3.7). Genes: dapA (BKK47_01745, A0A1V3IJ59)
  L-aspartate 4-semialdehyde + pyruvate = (2S,4S)-4-hydroxy-2,3,4,5-tetrahydrodipicolinate + H2O + H(+) [RHEA:34171]
Step 4 of 4: 4-hydroxy-tetrahydrodipicolinate reductase (EC 1.17.1.8). Genes: dapB (BKK47_09320, A0A1V3IEA7)
  (S)-2,3,4,5-tetrahydrodipicolinate + NADP(+) + H2O = (2S,4S)-4-hydroxy-2,3,4,5-tetrahydrodipicolinate + NADPH + H(+) [RHEA:35331]
  (S)-2,3,4,5-tetrahydrodipicolinate + NAD(+) + H2O = (2S,4S)-4-hydroxy-2,3,4,5-tetrahydrodipicolinate + NADH + H(+) [RHEA:35323]

Sub-pathway: LL-2,6-diaminopimelate from (S)-tetrahydrodipicolinate (succinylase route)
Step 1 of 3: 2,3,4,5-tetrahydropyridine-2,6-dicarboxylate N-succinyltransferase (EC 2.3.1.117). Genes: dapD (BKK47_08865, A0A1V3IEP8)
  (S)-2,3,4,5-tetrahydrodipicolinate + succinyl-CoA + H2O = (S)-2-succinylamino-6-oxoheptanedioate + CoA [RHEA:17325]
Step 3 of 3: succinyl-diaminopimelate desuccinylase (EC 3.5.1.18). Genes: dapE (BKK47_04805, A0A1V3IHF9)
  N-succinyl-(2S,6S)-2,6-diaminopimelate + H2O = (2S,6S)-2,6-diaminopimelate + succinate [RHEA:22608]

Sub-pathway: DL-2,6-diaminopimelate from LL-2,6-diaminopimelate
Step 1 of 1: diaminopimelate epimerase (EC 5.1.1.7). Genes: dapF (BKK47_04070, A0A1V3IH27)
  (2S,6S)-2,6-diaminopimelate = meso-2,6-diaminopimelate [RHEA:15393]

Sub-pathway: L-lysine from DL-2,6-diaminopimelate
Step 1 of 1: diaminopimelate decarboxylase (EC 4.1.1.20). Genes: lysA (BKK47_03730, A0A1V3IH90)
  meso-2,6-diaminopimelate + H(+) = L-lysine + CO2 [RHEA:15101]

Pathway: L-lysine biosynthesis via DAP pathway (amino-acid biosynthesis) in Rodentibacter mrazii.
